# A6HZE9
Organism: Rattus norvegicus (translated from human by orthology)
Evidence: text mining, prediction, high-throughput screens or automatic expansion of pathway diagrams; not curated as such by hand
Identifier: A6HZE9

Text-mined or predicted regulation:
1. Transcription factors without a cited paper, each regulates transcription of A6HZE9: A6JIQ4, F7EYG9 [ENCODE-proximal, ReMap, DoRothEA confidence D]; Gata3, Tfap2c [PAZAR, DoRothEA confidence D]; Hnf4a [HOCOMOCO, PAZAR, DoRothEA confidence C]